Arginine biosynthesis in Flavihumibacter rivuli IMCC34838

Genome GCF_018595685.2 (Bacteroidota); 11 of 12 orthologous groups present.

- ArgA, N-acetylglutamate synthase (COG1246; EC 2.3.1.1): KJS94_RS11095 (WP_239804139.1, 147 aa), KJS94_RS13655 (WP_214448034.1, 146 aa)
- ArgB, N-acetylglutamate kinase (COG0548; EC 2.7.2.8): KJS94_RS01875 (WP_214447059.1, 261 aa)
- ArgC, N-acetyl-gamma-glutamylphosphate reductase (COG0002; EC 1.2.1.38): KJS94_RS01860 (WP_214447056.1, 324 aa)
- ArgD, Acetylornithine aminotransferase (COG0160; EC 2.6.1.11): KJS94_RS12055 (WP_214448915.1, 448 aa), KJS94_RS12075 (WP_239804153.1, 436 aa)
- ArgD, Acetylornithine aminotransferase (COG4992; EC 2.6.1.11;EC 2.6.1.17): KJS94_RS01865 (WP_214447057.1, 376 aa), KJS94_RS04165 (WP_214446061.1, 411 aa), KJS94_RS10200 (WP_214447335.1, 395 aa)
- ArgE, Acetylornithine deacetylase (COG0624; EC 3.5.1.16): KJS94_RS01880 (WP_239804251.1, 371 aa), KJS94_RS09345 (WP_214447492.1, 454 aa)
- CarA, Carbamoylphosphate synthase small subunit (COG0505; EC 6.3.5.5): KJS94_RS03535 (WP_214449060.1, 369 aa)
- CarB, Carbamoylphosphate synthase large subunit (COG0458; EC 6.3.5.5): KJS94_RS10835 (WP_214448744.1, 941 aa)
- ArgF, Ornithine carbamoyltransferase (COG0078; EC 2.1.3.3): KJS94_RS01870 (WP_214447058.1, 323 aa)
- ArgG, Argininosuccinate synthase (COG0137; EC 6.3.4.5): KJS94_RS01855 (WP_214447055.1, 398 aa)
- ArgH, Argininosuccinate lyase (COG0165; EC 4.3.2.1): KJS94_RS01885 (WP_214447061.1, 443 aa)
Not found in this genome: ArgJ (COG1364)
